L-leucine degradation in Coprinellus micaceus

Class: Amino-acid degradation. Proteins placed by automatic annotation (unreviewed entries).

Sub-pathway: (S)-3-hydroxy-3-methylglutaryl-CoA from 3-isovaleryl-CoA
Step 2 of 3: methylcrotonoyl-CoA carboxylase (EC 6.4.1.4). Genes: FA13DRAFT_1624487 (A0A4Y7TQD1)
  3-methylbut-2-enoyl-CoA + hydrogencarbonate + ATP = 3-methyl-(2E)-glutaconyl-CoA + ADP + phosphate + H(+) [RHEA:13589]

Not placed at a step:
Member: propionyl-CoA carboxylase (EC 6.4.1.3). Genes: FA13DRAFT_1755416 (A0A4Y7T7K3)
  butanoyl-CoA + hydrogencarbonate + ATP = (2S)-ethylmalonyl-CoA + ADP + phosphate + H(+) [RHEA:59520]
  propanoyl-CoA + hydrogencarbonate + ATP = (S)-methylmalonyl-CoA + ADP + phosphate + H(+) [RHEA:23720]
